Heme O biosynthesis in Brachybacterium aquaticum

Class: Porphyrin-containing compound metabolism. Proteins placed by automatic annotation (unreviewed entries).

Sub-pathway: heme O from protoheme
Step 1 of 1: heme o synthase (EC 2.5.1.141). Genes: ctaB (HNR70_001322, A0A841A8G4), ctaB (HNR70_000543, A0A841ABW8)
  heme b + (2E,6E)-farnesyl diphosphate + H2O = Fe(II)-heme o + diphosphate [RHEA:28070]
